Complex: Predicted complex GMPS-LZIC-UBE2L3
Organism: Homo sapiens
Complex Portal accession: CPX-19612

Components:
- GMPS (GMP synthase [glutamine-hydrolyzing], UniProt P49915)
- UBE2L3 (Ubiquitin-conjugating enzyme E2 L3, UniProt P68036)
- LZIC (Protein LZIC, UniProt Q8WZA0)

hu.MAP: huMAP3_08558.1
Evidence: machine learning method evidence used in automatic assertion (ECO:0008004)